MapMan bin: Solute transport > carrier-mediated transport > APC superfamily > APC family
Species: Capsicum annuum
Database: MapMan bin assignment (PLAZA 5.0)
Identifier: 24.2.3.5
Parent bin: Solute transport > carrier-mediated transport > APC superfamily
Child terms with annotated genes: Solute transport > carrier-mediated transport > APC superfamily > APC family > amino acid transporter (LAT) (12); Solute transport > carrier-mediated transport > APC superfamily > APC family > cationic amino acid transporter (CAT) (10); Solute transport > carrier-mediated transport > APC superfamily > APC family > gamma-aminobutyric acid transporter (GABP) (2)

Solute transport > carrier-mediated transport > APC superfamily > APC family > amino acid transporter (LAT) (12):
CAN.G320.17, CAN.G407.3, CAN.G190.5, CAN.G588.102, CAN.G800.15, CAN.G158.16, CAN.G625.54, CAN.G158.17, CAN.G509.11, CAN.G1856.1, CAN.G24.13, CAN.G588.101

Solute transport > carrier-mediated transport > APC superfamily > APC family > cationic amino acid transporter (CAT) (10):
CAN.G128.143 CAN.G1320.1 CAN.G143.9 CAN.G178.12 CAN.G402.7 CAN.G566.66 CAN.G572.13 CAN.G660.40 CAN.G660.41 CAN.G809.51

Solute transport > carrier-mediated transport > APC superfamily > APC family > gamma-aminobutyric acid transporter (GABP) (2):
- CAN.G610.7
- CAN.G610.8
